# Nutrient uptake > transition metal homeostasis > uptake systems > chelation-based strategy > iron-mobilizing coumarin biosynthesis > feruloyl-CoA 6-hydroxylase (F6H)

Organism: Glycine max
Source: MapMan bin assignment (MapMan store resource 533)

Genes assigned to this bin (3):
- F6'H1 (feruloyl CoA ortho-hydroxylase 1)
- LOC100527581 (feruloyl CoA ortho-hydroxylase F6H1-3)
- LOC100777556 (feruloyl CoA ortho-hydroxylase F6H1-3)

Identifier: 25.4.1.2.2.1
Parent bin: Nutrient uptake > transition metal homeostasis > uptake systems > chelation-based strategy > iron-mobilizing coumarin biosynthesis
